# Protein homeostasis > ubiquitin-proteasome system > ubiquitin-fold protein deconjugation > ubiquitin deconjugation > OTU deubiquitinase activities > deubiquitinase (OTU3-4)

Organism: Petunia axillaris
Source: MapMan bin assignment (PLAZA 5.0)

Genes assigned to this bin (4):
Peaxi162Scf00449g00823, Peaxi162Scf00141g00130, Peaxi162Scf00285g00039, Peaxi162Scf00244g00029

Identifier: 19.2.3.1.2.3
Parent bin: Protein homeostasis > ubiquitin-proteasome system > ubiquitin-fold protein deconjugation > ubiquitin deconjugation > OTU deubiquitinase activities
